Lipid metabolism > lipid trafficking > endoplasmic reticulum-plasma membrane lipid transfer
Malus domestica, MapMan bin assignment (PLAZA 5.0)

Identifier: 5.8.1
Parent bin: Lipid metabolism > lipid trafficking
Child terms with annotated genes: Lipid metabolism > lipid trafficking > endoplasmic reticulum-plasma membrane lipid transfer > lipid transfer protein (ORP3a) (4); Lipid metabolism > lipid trafficking > endoplasmic reticulum-plasma membrane lipid transfer > endoplasmic reticulum-plasma membrane tethering protein (SYTa/b/c) (9)

Lipid metabolism > lipid trafficking > endoplasmic reticulum-plasma membrane lipid transfer > lipid transfer protein (ORP3a) (4):
MD11G1099300, MD03G1090000, MD12G1143300, MD04G1130200

Lipid metabolism > lipid trafficking > endoplasmic reticulum-plasma membrane lipid transfer > endoplasmic reticulum-plasma membrane tethering protein (SYTa/b/c) (9):
MD07G1172800, MD15G1010700, MD00G1161000, MD08G1010600, MD12G1117500, MD07G1173000, MD01G1107100, MD01G1107200, MD05G1120700
